Pathway: Citrate cycle (TCA cycle) - Bacteroides hominis Tbg-22
KEGG pathway bhom00020
Organism: Bacteroides hominis Tbg-22
Projected from a reference pathway through KEGG orthologs, so not all of it need apply to this organism.
Only part of this genome's gene assignments is listed here.
Class: Metabolism > Carbohydrate metabolism

## Citrate cycle, second carbon oxidation, 2-oxoglutarate => oxaloacetate (module M00011, complete in this genome)
1. 2-Oxoglutarate + Enzyme N6-(lipoyl)lysine => [Dihydrolipoyllysine-residue succinyltransferase] S-succinyldihydrolipoyllysine. Reaction R00621 then R03316 or R01700.
2. [Dihydrolipoyllysine-residue succinyltransferase] S-succinyldihydrolipoyllysine <=> Succinyl-CoA + Enzyme N6-(dihydrolipoyl)lysine. Reaction R02570.
3. Enzyme N6-(dihydrolipoyl)lysine <=> Enzyme N6-(lipoyl)lysine. Enzyme N6-(dihydrolipoyl)lysine + NAD+ <=> Enzyme N6-(lipoyl)lysine + NADH + H+ (R07618, EC 1.8.1.4). Catalysed by dihydrolipoyl dehydrogenase: lpdA (OXB14_003735), lpdA (OXB14_010260).
  Alternative to steps 1-2: 2-Oxoglutarate <=> Succinyl-CoA. 2 Reduced ferredoxin + Succinyl-CoA + CO2 + 2 H+ <=> 2 Oxidized ferredoxin + 2-Oxoglutarate + CoA (R01197, EC 1.2.7.11, 1.2.7.3). Catalysed by 2-oxoglutarate/2-oxoacid ferredoxin oxidoreductase subunit beta: OXB14_010355.
4. Succinyl-CoA <=> Succinate. ATP + Succinate + CoA <=> ADP + Orthophosphate + Succinyl-CoA (R00405, EC 6.2.1.5). Catalysed by succinyl-CoA synthetase alpha subunit: sucD (OXB14_013625); succinyl-CoA synthetase beta subunit: sucC (OXB14_013630).
5. Succinate <=> Fumarate. Quinone + Succinate <=> Hydroquinone + Fumarate (R02164, EC 1.3.5.1). Catalysed by succinate dehydrogenase cytochrome b subunit: OXB14_003235.
6. Fumarate <=> (S)-Malate. Reaction R01082.
7. (S)-Malate => Oxaloacetate. Reaction R00342 or R00361.

## Citrate cycle, first carbon oxidation, oxaloacetate => 2-oxoglutarate (module M00010, complete in this genome)
1. Oxaloacetate + Acetyl-CoA <=> Citrate. Reaction R00351.
2. Citrate <=> Isocitrate. Reaction R01325 then R01900 or R01324.
3. Isocitrate => 2-Oxoglutarate. Isocitrate + NADP+ <=> Oxalosuccinate + NADPH + H+ (R01899, EC 1.1.1.42). Catalysed by isocitrate dehydrogenase: icd (OXB14_020240). Then: Oxalosuccinate <=> 2-Oxoglutarate + CO2 (R00268, EC 1.1.1.42). Catalysed by isocitrate dehydrogenase: icd. Alternatively: Isocitrate + NADP+ <=> 2-Oxoglutarate + CO2 + NADPH + H+ (R00267, EC 1.1.1.42). Catalysed by isocitrate dehydrogenase: icd.

## Further reactions
  Pyruvate <=> Acetyl-CoA. 2 Reduced ferredoxin + Acetyl-CoA + CO2 + 2 H+ <=> 2 Oxidized ferredoxin + Pyruvate + CoA (R01196, EC 1.2.7.1, 1.2.7.11). Catalysed by 2-oxoglutarate/2-oxoacid ferredoxin oxidoreductase subunit beta: OXB14_010355; pyruvate-ferredoxin/flavodoxin oxidoreductase: nifJ (OXB14_017805).

## Modules complete in this genome
  Citrate cycle, first carbon oxidation, oxaloacetate => 2-oxoglutarate (M00010)
  Citrate cycle, second carbon oxidation, 2-oxoglutarate => oxaloacetate (M00011)
  Pyruvate oxidation, pyruvate => acetyl-CoA (M00307)
